Organism: Photorhabdus khanii NC19. Proteins placed by automatic annotation (unreviewed entries).

Sub-pathway: protoheme from protoporphyrin-IX
Step 1 of 1: protoporphyrin ferrochelatase (EC 4.98.1.1); coproporphyrin ferrochelatase (EC 4.99.1.9). Genes: hemH (PTE_00290, W3VDH2)
  heme b + 2 H(+) = protoporphyrin IX + Fe(2+) [RHEA:22584]
  Fe-coproporphyrin III + 2 H(+) = coproporphyrin III + Fe(2+) [RHEA:49572]

Not placed at a step:
Other members. Genes: PTE_01419 (W3VAA7)

Pathway: protoheme biosynthesis (porphyrin-containing compound metabolism) in Photorhabdus khanii NC19.
